# Protein biosynthesis > organelle machinery > translation termination > ribosome recycling factor (RRF)

Organism: Brassica rapa
Source: MapMan bin assignment (PLAZA 5.0)

Genes assigned to this bin (3):
- BraA03t12404Z
- BraA09t40907Z
- BraA04t15741Z

Identifier: 17.7.5.3
Parent bin: Protein biosynthesis > organelle machinery > translation termination
